L-cysteine biosynthesis in Flavihumibacter solisilvae

Class: Amino-acid biosynthesis. Proteins placed by automatic annotation (unreviewed entries).

Sub-pathway: L-cysteine from L-serine
Step 2 of 2: cysteine synthase (EC 2.5.1.47). Genes: cysM (OI18_19410, A0A0C1KZH3)
  O-acetyl-L-serine + hydrogen sulfide = L-cysteine + acetate [RHEA:14829]
